Organism: Utricularia gibba
Source: MapMan bin assignment (PLAZA 5.0)

Genes assigned to this bin (2):
- unitig_18.g30045
- unitig_8.g4799

MapMan bin: Solute transport > carrier-mediated transport > DMT superfamily > NST-TPT group > nucleotide sugar transporter (UTR6)
Identifier: 24.2.1.1.6
Parent bin: Solute transport > carrier-mediated transport > DMT superfamily > NST-TPT group
